Organism: Thioclava dalianensis. Proteins placed by automatic annotation (unreviewed entries).

Sub-pathway: chorismate from D-erythrose 4-phosphate and phosphoenolpyruvate
Step 2 of 7: 3-dehydroquinate synthase (EC 4.2.3.4). Genes: aroB (DL1_20860, A0A074TDU0)
  7-phospho-2-dehydro-3-deoxy-D-arabino-heptonate = 3-dehydroquinate + phosphate [RHEA:21968]
Step 3 of 7: 3-dehydroquinate dehydratase (EC 4.2.1.10). Genes: aroQ (DL1_20125, A0A074TIV1)
  3-dehydroquinate = 3-dehydroshikimate + H2O [RHEA:21096]
Step 4 of 7: shikimate dehydrogenase (NADP(+)) (EC 1.1.1.25). Genes: aroE (DL1_08090, A0A074TAW1)
  shikimate + NADP(+) = 3-dehydroshikimate + NADPH + H(+) [RHEA:17737]
Step 5 of 7: shikimate kinase (EC 2.7.1.71). Genes: aroK (DL1_20855, A0A074TIE8)
  shikimate + ATP = 3-phosphoshikimate + ADP + H(+) [RHEA:13121]
Step 6 of 7: 3-phosphoshikimate 1-carboxyvinyltransferase (EC 2.5.1.19). Genes: aroA (DL1_20610, A0A074TLN7)
  3-phosphoshikimate + phosphoenolpyruvate = 5-O-(1-carboxyvinyl)-3-phosphoshikimate + phosphate [RHEA:21256]
Step 7 of 7: chorismate synthase (EC 4.2.3.5). Genes: aroC (DL1_05815, A0A074TBF3)
  5-O-(1-carboxyvinyl)-3-phosphoshikimate = chorismate + phosphate [RHEA:21020]

Pathway: chorismate biosynthesis (metabolic intermediate biosynthesis) in Thioclava dalianensis.
